# Glycerophospholipid metabolism - Pseudomonas wenzhouensis
KEGG pathway pwz00564
Organism: Pseudomonas wenzhouensis (Prokaryotes > Bacteria > other Gammaproteobacteria > Pseudomonas)
Projected from a reference pathway through KEGG orthologs, so not all of it need apply to this organism.
Class: Metabolism > Lipid metabolism

Phosphatidylethanolamine (PE) biosynthesis, PA => PS => PE (module M00093, complete in this genome)
1) Phosphatidate => CDP-diacylglycerol. CTP + Phosphatidate <=> Diphosphate + CDP-diacylglycerol (R01799, EC 2.7.7.41). Catalysed by phosphatidate cytidylyltransferase: J7655_00530, J7655_07305.
2) CDP-diacylglycerol => Phosphatidylserine. CDP-diacylglycerol + L-Serine <=> CMP + Phosphatidylserine (R01800, EC 2.7.8.8). Catalysed by CDP-diacylglycerol---serine O-phosphatidyltransferase: pssA (J7655_16350).
3) Phosphatidylserine => Phosphatidylethanolamine. Phosphatidylserine <=> Phosphatidylethanolamine + CO2 (R02055, EC 4.1.1.65). Catalysed by phosphatidylserine decarboxylase: psd (J7655_03120).

Further reactions
- 1,2-Diacyl-sn-glycerol => Phosphatidate. ATP + 1,2-Diacyl-sn-glycerol <=> ADP + Phosphatidate (R02240, EC 2.7.1.107). Catalysed by diacylglycerol kinase (ATP): J7655_06145.
- sn-Glycero-3-phosphocholine => sn-Glycerol 3-phosphate + Choline. sn-Glycero-3-phosphocholine + H2O <=> Choline + sn-Glycerol 3-phosphate (R01030, EC 3.1.4.46). Catalysed by glycerophosphoryl diester phosphodiesterase: J7655_13905, J7655_19920.
- sn-Glycerol 3-phosphate <=> Glycerone phosphate. sn-Glycerol 3-phosphate + NAD+ <=> Glycerone phosphate + NADH + H+ (R00842, EC 1.1.1.94). Catalysed by glycerol-3-phosphate dehydrogenase (NAD(P)+): J7655_11515.
- 1-Acyl-sn-glycerol 3-phosphate => Phosphatidate. Phosphatidate + CoA <=> 1-Acyl-sn-glycerol 3-phosphate + Acyl-CoA (R02241, EC 2.3.1.51). Catalysed by 1-acyl-sn-glycerol-3-phosphate acyltransferase: J7655_00515, J7655_12025.
- sn-Glycerol 3-phosphate <=> Glycerone phosphate. sn-Glycerol 3-phosphate + NADP+ <=> Glycerone phosphate + NADPH + H+ (R00844, EC 1.1.1.94). Catalysed by glycerol-3-phosphate dehydrogenase (NAD(P)+): J7655_11515.
- sn-Glycerol 3-phosphate <=> Glycerone phosphate. sn-Glycerol 3-phosphate + FAD <=> Glycerone phosphate + FADH2 (R00848, EC 1.1.5.3). Catalysed by glycerol-3-phosphate dehydrogenase: J7655_14075, glpD (J7655_15340).
- sn-Glycerol 3-phosphate => 1-Acyl-sn-glycerol 3-phosphate. sn-Glycerol 3-phosphate + Acyl-CoA <=> 1-Acyl-sn-glycerol 3-phosphate + CoA (R00851, EC 2.3.1.15). Catalysed by glycerol-3-phosphate O-acyltransferase: plsB (J7655_07120).
- sn-Glycerol 3-phosphate => 1-Acyl-sn-glycerol 3-phosphate. Acyl phosphate + sn-Glycerol 3-phosphate <=> 1-Acyl-sn-glycerol 3-phosphate + Orthophosphate (R12241, EC 2.3.1.275). Catalysed by acyl phosphate:glycerol-3-phosphate acyltransferase: plsY (J7655_18765).
- Ethanolamine <=> Acetaldehyde. Ethanolamine <=> Acetaldehyde + Ammonia (R00749, EC 4.3.1.7). Catalysed by ethanolamine ammonia-lyase large subunit: J7655_16130; ethanolamine ammonia-lyase small subunit: eutC (J7655_16135).
- sn-Glycero-3-phosphoethanolamine => Ethanolamine + sn-Glycerol 3-phosphate. sn-Glycero-3-phosphoethanolamine + H2O <=> Ethanolamine + sn-Glycerol 3-phosphate (R01470, EC 3.1.4.46). Catalysed by glycerophosphoryl diester phosphodiesterase: J7655_13905, J7655_19920.
- CDP-diacylglycerol => Phosphatidylglycerophosphate. CDP-diacylglycerol + sn-Glycerol 3-phosphate <=> CMP + Phosphatidylglycerophosphate (R01801, EC 2.7.8.5). Catalysed by CDP-diacylglycerol---glycerol-3-phosphate 3-phosphatidyltransferase: pgsA (J7655_11075).
- Phosphatidylglycerophosphate => Phosphatidylglycerol. Phosphatidylglycerophosphate + H2O <=> Phosphatidylglycerol + Orthophosphate (R02029, EC 3.1.3.27). Catalysed by phosphatidylglycerophosphatase A: J7655_14505, J7655_18000.
- Phosphatidylglycerol => Cardiolipin. 2 Phosphatidylglycerol <=> Cardiolipin + Glycerol (R07390, EC 2.7.8.-). Catalysed by cardiolipin synthase A/B: cls (J7655_00385), J7655_05080.
- CDP-diacylglycerol => Phosphatidylcholine. CDP-diacylglycerol + Choline <=> CMP + Phosphatidylcholine (R05794, EC 2.7.8.24). Catalysed by phosphatidylcholine synthase: J7655_16150.

Modules complete in this genome
- Phosphatidylethanolamine (PE) biosynthesis, PA => PS => PE (M00093)
